Heme A biosynthesis in Sinorhizobium terangae

Class: Porphyrin-containing compound metabolism. Proteins placed by automatic annotation (unreviewed entries).

Sub-pathway: heme A from heme O
Step 1 of 1: heme a synthase (EC 1.17.99.9). Genes: ctaA (GHK62_03290, A0A6N7L893)
  Fe(II)-heme o + 2 A + H2O = Fe(II)-heme a + 2 AH2 [RHEA:63388]
